# Devosia sp. SL43

Carbohydrate-active enzymes of this genome, by CAZy family (locus or protein name [GenBank protein]).
Taxonomy ID: 2806348
Lineage: cellular organisms; Bacteria; Pseudomonadati; Pseudomonadota; Alphaproteobacteria; Hyphomicrobiales; Devosiaceae; Devosia; unclassified Devosia
Glycoside Hydrolases (GH) in 47 proteins; GlycosylTransferases (GT) in 39 proteins; Polysaccharide Lyases (PL) in 1 proteins; Carbohydrate Esterases (CE) in 4 proteins; Carbohydrate-Binding Modules (CBM) in 5 proteins

GH1
  IM737_17370 [UJW85155.1]
GH2
  IM737_19480 [UJW85547.1]
  IM737_09385 [UJW87418.1]
GH3
  IM737_16285 [UJW87840.1]
  IM737_05290 [UJW86674.1]
  IM737_14245 [UJW84576.1]
  IM737_10890 [UJW83969.1]
GH4
  IM737_07155 [UJW87705.1]
  IM737_07165 [UJW87010.1]
GH5
  IM737_15505 [UJW84813.1]
GH8
  IM737_05295 [UJW86675.1]
GH13
  IM737_17325 [UJW85146.1]
  IM737_15060 (TreY) [UJW84730.1]
  IM737_15065 [UJW84731.1]
  IM737_17380 [UJW87851.1]
GH16
  IM737_09515 [UJW87442.1]
GH20
  IM737_15455 [UJW84803.1]
GH23
  IM737_03985 [UJW86435.1]
  IM737_15050 [UJW84728.1]
  IM737_09055 [UJW87361.1]
  IM737_00330 [UJW85789.1]
GH25
  IM737_13190 [UJW84384.1]
GH27
  IM737_08945 [UJW87341.1]
GH29
  IM737_09350 (fragment) [UJW87735.1]
GH38
  IM737_14570 [UJW84640.1]
  IM737_14805 [UJW84684.1]
  IM737_15320 [UJW84780.1]
GH39
  IM737_18595 [UJW85379.1]
GH42
  IM737_03195 [UJW86294.1]
GH43
  IM737_11390 [UJW84059.1]
GH43+CBM91
  IM737_13260 [UJW84397.1]
GH51
  IM737_20055 [UJW85650.1]
GH78
  IM737_05050 [UJW87671.1]
GH95
  IM737_09450 [UJW87738.1]
GH103
  IM737_10545 [UJW83914.1]
  IM737_10205 [UJW87566.1]
GH108
  IM737_19365 [UJW85525.1]
  IM737_20540 [UJW87945.1]
GH114
  IM737_02085 [UJW86096.1]
GH127
  IM737_16990 [UJW85084.1]
GH151
  IM737_09435 [UJW87737.1]
GH154
  IM737_08090 [UJW87188.1]
GH159
  IM737_20025 [UJW85645.1]
GH186
  IM737_18780 [UJW85416.1]
GHnc
  IM737_19360 [UJW85524.1]
GT1
  IM737_17565 [UJW85189.1]
  IM737_00965 [UJW85902.1]
GT2
  IM737_14305 [UJW84588.1]
  IM737_03025 [UJW86263.1]
  IM737_09485 [UJW87436.1]
  IM737_00740 [UJW85863.1]
  IM737_17480 [UJW85174.1]
  IM737_09460 [UJW87431.1]
  IM737_18790 (MdoH) [UJW85418.1]
  IM737_16230 [UJW84946.1]
  IM737_05190 [UJW86654.1]
  IM737_00790 [UJW87598.1]
  IM737_09860 [UJW87744.1]
  IM737_00745 [UJW85864.1]
  IM737_09465 [UJW87432.1]
GT2+GT2
  IM737_00750 [UJW87597.1]
GT4
  IM737_15515 [UJW84815.1]
  IM737_00915 [UJW85893.1]
  IM737_02735 [UJW87633.1]
  IM737_05280 [UJW86672.1]
  IM737_15525 [UJW84817.1]
GT5
  IM737_06420 (GlgA) [UJW87690.1]
GT8
  IM737_14410 [UJW84609.1]
GT19
  IM737_03215 [UJW86298.1]
GT20
  IM737_07445 [UJW87066.1]
GT25
  IM737_10680 [UJW83934.1]
  IM737_10675 [UJW83933.1]
GT26
  IM737_03935 [UJW87652.1]
GT28
  IM737_05695 (MurG) [UJW86747.1]
GT32
  IM737_14415 [UJW84610.1]
GT35
  IM737_06435 [UJW86880.1]
GT51
  IM737_19250 [UJW85505.1]
  IM737_03120 [UJW86279.1]
  IM737_13650 [UJW84468.1]
  IM737_11345 (MtgA) [UJW84051.1]
  IM737_11715 (PbpC) [UJW87777.1]
GT119
  IM737_05700 [UJW87678.1]
GT121
  IM737_14405 [UJW84608.1]
GTnc
  IM737_00695 [UJW85855.1]
PL33
  IM737_08120 [UJW87194.1]
CE4
  IM737_07410 (PuuE) [UJW87059.1]
CE7
  IM737_08130 [UJW87196.1]
CE9
  IM737_00300 (NagA) [UJW85783.1]
CE11
  IM737_05655 [UJW86739.1]
CBM48+GH13
  IM737_06410 (GlgX) [UJW86877.1]
  IM737_06430 (GlgB) [UJW87691.1]
CBM50
  IM737_01375 [UJW85970.1]
  IM737_19815 [UJW85608.1]